# Nucleotide excision repair - Haliangium ochraceum
KEGG pathway hoh03420
Organism: Haliangium ochraceum (Prokaryotes > Bacteria > Myxococcota > Haliangium)
The steps and any description are KEGG's general ones. This genome's genes are matched to them by orthology.
Class: Genetic Information Processing > Replication and repair

[Genes]
  Hoch_4876: transcription-repair coupling factor [K03723; EC 5.6.2.4]
  Hoch_3337: excinuclease ABC, A subunit [K03701]
  Hoch_3637: excinuclease ABC, A subunit [K03701]
  Hoch_6455: excinuclease ABC, A subunit [K03701]
  Hoch_0013: excinuclease ABC, B subunit [K03702]
  Hoch_5066: excinuclease ABC, C subunit [K03703]
  Hoch_0167: UvrD/REP helicase [K03657; EC 5.6.2.4]
  Hoch_0381: UvrD/REP helicase [K03657; EC 5.6.2.4]
  Hoch_6025: UvrD/REP helicase [K03657; EC 5.6.2.4]
  Hoch_6046: DNA ligase, NAD-dependent [K01972; EC 6.5.1.2]
  Hoch_4835: helicase c2 [K10844; EC 5.6.2.3]
